EMBL GEMs Hydrogenovibrio marinus DSM 11271: Transport
Organism: Hydrogenovibrio marinus DSM 11271
36 reactions and 35 genes.
The model file names no subsystems; reactions are grouped by the subsystem or pathway that their identifiers have in BiGG, VMH, KEGG or MetaCyc, so a group may be only a fragment of its pathway.

reaction | equation | compartment | EC | gene rule | PMID
4HTHRtex: 4-hydroxy-L-threonine transport | 4-Hydroxy-L-threonine [extracellular space] <-> 4-Hydroxy-L-threonine [periplasm] | several | - | WP_035628882.1 | -
5MTRt2: 5 Methylthio D ribose transport inout via proton symport | 5-Methylthio-D-ribose [extracellular space] + H+ [extracellular space] <-> 5-Methylthio-D-ribose [cytosol] + H+ [cytosol] | several | - | - | -
ARBt2r: L-arabinose transport via proton symport | L-Arabinose [extracellular space] + H+ [extracellular space] <-> L-Arabinose [cytosol] + H+ [cytosol] | several | - | WP_029910460.1 | -
ASPt2r: L aspartate reversible transport via proton symport | L-Aspartate [extracellular space] + H+ [extracellular space] <-> L-Aspartate [cytosol] + H+ [cytosol] | several | - | WP_035629219.1 | -
CA2abc1: Calcium efflux  via ABC system | ATP [cytosol] + Calcium [cytosol] + H2O [cytosol] -> ADP [cytosol] + H+ [cytosol] + Phosphate [cytosol] + Calcium [extracellular space] | several | 3.6.3, 3.6.3.8 | WP_029912300.1 | -
CD2abc1: Cadmium transport out via ABC system | ATP [cytosol] + Cadmium [cytosol] + H2O [cytosol] -> ADP [cytosol] + H+ [cytosol] + Phosphate [cytosol] + Cadmium [extracellular space] | several | 3.6.3.46 | WP_035629163.1 | -
CD2t4: Cadminum transport out via antiport | Cadmium [cytosol] + H+ [extracellular space] + Potassium [extracellular space] -> H+ [cytosol] + Potassium [cytosol] + Cadmium [extracellular space] | several | - | WP_081822777.1 | -
CITt12: Citrate transport in via Ni complex | Citrate [extracellular space] + H+ [extracellular space] + Nickel [extracellular space] -> Citrate [cytosol] + H+ [cytosol] + Nickel [cytosol] | several | - | - | -
Cut1: Copper export via ATPase | ATP [cytosol] + Cu2+ [cytosol] + H2O [cytosol] -> ADP [cytosol] + H+ [cytosol] + Phosphate [cytosol] + Cu2+ [extracellular space] | several | 3.6.3.4 | WP_029912207.1 or WP_081822690.1 | -
DALAt2r: D-alanine transport via proton symport | D-Alanine [extracellular space] + H+ [extracellular space] <-> D-Alanine [cytosol] + H+ [cytosol] | several | - | WP_029911562.1 | -
DDCAt2pp: Dodecanoate transport via proton symport | Dodecanoate (n-C12:0) [periplasm] + H+ [periplasm] -> Dodecanoate (n-C12:0) [cytosol] + H+ [cytosol] | several | - | - | -
DSERt2: D-serine transport via proton symport | H+ [extracellular space] + D-Serine [extracellular space] <-> H+ [cytosol] + D-Serine [cytosol] | several | - | WP_029911562.1 | -
DXYLUDtex: 1-deoxy-d-xyluose transport | 1-deoxy-D-xylulose [extracellular space] <-> 1-deoxy-D-xylulose [periplasm] | several | - | WP_035628882.1 | -
ETHAt6: Ethanolamine transport inout via proton symport | Ethanolamine [extracellular space] + H+ [extracellular space] -> Ethanolamine [cytosol] + H+ [cytosol] | several | - | WP_029909445.1 | -
FE2abc: Iron (II) transport via ABC system | ATP [cytosol] + H2O [cytosol] + Fe2+ [extracellular space] -> ADP [cytosol] + Fe2+ [cytosol] + H+ [cytosol] + Phosphate [cytosol] | several | - | WP_029910339.1 or WP_051622943.1 | -
FE3t: Ferric iron uptake, plasma membrane | Fe3+ [extracellular space] -> Fe3+ [cytosol] | several | - | WP_081822708.1 | -
FORt2: Formate transport in via proton symport | Formate [extracellular space] + H+ [extracellular space] -> Formate [cytosol] + H+ [cytosol] | several | - | WP_029909671.1 | -
GLUt2r: L glutamate transport via proton symport  reversible | L-Glutamate [extracellular space] + H+ [extracellular space] <-> L-Glutamate [cytosol] + H+ [cytosol] | several | - | WP_035629219.1 | -
HDCAt2pp: Hexadecanoate transport via proton symport | H+ [periplasm] + Hexadecanoate (n-C16:0) [periplasm] -> H+ [cytosol] + Hexadecanoate (n-C16:0) [cytosol] | several | - | WP_029910120.1 | -
HPACt2r: Ydroxyphenylacetate transport in via proton symporter | H+ [extracellular space] + 4-Hydroxyphenylacetate [extracellular space] <-> H+ [cytosol] + 4-Hydroxyphenylacetate [cytosol] | several | - | - | -
INSTt2: Inositol transport in via proton symport | H+ [extracellular space] + Myo-Inositol [extracellular space] <-> H+ [cytosol] + Myo-Inositol [cytosol] | several | - | - | -
Kt1: Potassium transport via uniport (facilitated diffusion) | Potassium [extracellular space] -> Potassium [cytosol] | several | - | WP_051623192.1 | -
LYSt3r: L lysine transport out via proton antiport reversible | L-Lysine [cytosol] + H+ [extracellular space] -> H+ [cytosol] + L-Lysine [extracellular space] | several | - | WP_029911455.1 | -
MGt5: Magnesium transport in/out via permease (no H+) | Magnesium [extracellular space] -> Magnesium [cytosol] | several | - | WP_029909362.1 or WP_029909396.1 | -
MNt2: Manganese transport in via proton symport | H+ [extracellular space] + Mn2+ [extracellular space] -> H+ [cytosol] + Mn2+ [cytosol] | several | - | WP_029908842.1 | -
NH4tpp_1: Ammonia ireversible transport (periplasm) | H+ [periplasm] + Ammonium [periplasm] -> H+ [cytosol] + Ammonium [cytosol] | several | - | WP_029909909.1 or WP_029912770.1 | -
OCDCAt2pp: Octadecanoate transport via proton symport | H+ [periplasm] + Octadecanoate (n-C18:0) [periplasm] -> H+ [cytosol] + Octadecanoate (n-C18:0) [cytosol] | several | - | WP_081822734.1 | -
OCDCEAt2pp: Octadecenoate transport via proton symport | H+ [periplasm] + Octadecenoate (n-C18:1) [periplasm] -> H+ [cytosol] + Octadecenoate (n-C18:1) [cytosol] | several | - | WP_081822734.1 | -
PIabc: Phosphate transport via ABC system | ATP [cytosol] + H2O [cytosol] + Phosphate [extracellular space] -> ADP [cytosol] + H+ [cytosol] + 2 Phosphate [cytosol] | several | 3.6.3.27 | WP_029912929.1 or (WP_029912922.1 and WP_029912929.1 and WP_051623144.1 and WP_051623263.1) | -
PIt7: Phosphate transport in/out via three Na+ symporter | 3 Sodium [extracellular space] + Phosphate [extracellular space] -> 3 Sodium [cytosol] + Phosphate [cytosol] | several | - | WP_029911351.1 | -
RNF: Ferredoxin:NAD oxidoreductase ( 2 protons traslocation) | 3 H+ [cytosol] + NAD+ [cytosol] + Ferredoxin (reduced form 4:2) [cytosol] -> NADH [cytosol] + 2 H+ [extracellular space] + Ferredoxin (oxidized form 4:2) [cytosol] | several | - | WP_029908636.1 and WP_029908638.1 and WP_029908647.1 and WP_029908649.1 and WP_029908652.1 and WP_029908654.1 | -
SO4t2: Sulfate transport in via proton symport | H+ [extracellular space] + Sulfate [extracellular space] -> H+ [cytosol] + Sulfate [cytosol] | several | - | WP_029909987.1 | -
St: Sulfur diffusion | Sulfur [extracellular space] <-> Sulfur [cytosol] | several | - | none (spontaneous) | -
TREabc: Trehalose  transport via ABC system | ATP [cytosol] + H2O [cytosol] + Trehalose [extracellular space] -> ADP [cytosol] + H+ [cytosol] + Phosphate [cytosol] + Trehalose [cytosol] | several | - | - | -
TTDCAt2pp: Tetradecanoate transport via proton symport | H+ [periplasm] + Tetradecanoate (n-C14:0) [periplasm] -> H+ [cytosol] + Tetradecanoate (n-C14:0) [cytosol] | several | - | - | -
ZN2t4: Zinc transport out via antiport | Zinc [cytosol] + H+ [extracellular space] + Potassium [extracellular space] -> H+ [cytosol] + Potassium [cytosol] + Zinc [extracellular space] | several | - | WP_081822777.1 | -

Genes: WP_035628882.1, WP_029910460.1, WP_035629219.1, WP_029912300.1, WP_035629163.1, WP_081822777.1, WP_029912207.1, WP_081822690.1, WP_029911562.1, WP_029909445.1, WP_029910339.1, WP_051622943.1, WP_081822708.1, WP_029909671.1, WP_029910120.1, WP_051623192.1, WP_029911455.1, WP_029909362.1, WP_029909396.1, WP_029908842.1, WP_029909909.1, WP_029912770.1, WP_081822734.1, WP_029912929.1, WP_029912922.1, WP_051623144.1, WP_051623263.1, WP_029911351.1, WP_029908636.1, WP_029908638.1, WP_029908647.1, WP_029908649.1, WP_029908652.1, WP_029908654.1, WP_029909987.1